Organism: Allium sativum
Source: MapMan bin assignment (PLAZA 5.0)

Genes assigned to this bin (1):
- Asa3G02076

MapMan bin: Solute transport > carrier-mediated transport > IT superfamily > phosphate transporter (PHO)
Identifier: 24.2.7.4
Parent bin: Solute transport > carrier-mediated transport > IT superfamily
